Organism: Anthoceros agrestis
Source: MapMan bin assignment (PLAZA 5.0)

Genes assigned to this bin (1):
- AagrBONN_evm.TU.Sc2ySwM_117.1861

MapMan bin: Amino acid metabolism > degradation > branched-chain amino acid > branched-chain alpha-keto acid dehydrogenase complex > E1 2-oxoisovalerate dehydrogenase subcomplex > subunit beta
Identifier: 4.2.7.2.1.2
Parent bin: Amino acid metabolism > degradation > branched-chain amino acid > branched-chain alpha-keto acid dehydrogenase complex > E1 2-oxoisovalerate dehydrogenase subcomplex
